Pathway: Carbon fixation in photosynthetic organisms - Ferruginibacter albus
KEGG pathway fei00710
Organism: Ferruginibacter albus (Prokaryotes > Bacteria > Bacteroidota > Ferruginibacter)
Derived from the reference map by orthology, which does not show that the pathway is active here.
Class: Metabolism > Energy metabolism

CAM (Crassulacean acid metabolism), dark (module M00168, complete in this genome)
1. Phosphoenolpyruvate + CO2 => Oxaloacetate. Orthophosphate + Oxaloacetate <=> H2O + Phosphoenolpyruvate + CO2 (R00345, EC 4.1.1.31). Catalysed by phosphoenolpyruvate carboxylase: K9M53_04895.
2. Oxaloacetate => (S)-Malate. (S)-Malate + NAD+ <=> Oxaloacetate + NADH + H+ (R00342, EC 1.1.1.37). Catalysed by malate dehydrogenase: K9M53_09870.

Reductive pentose phosphate cycle (Calvin cycle) (module M00165, partly present)
1. CO2 + D-Ribulose 1,5-bisphosphate => 3-Phospho-D-glycerate. Reaction R00024. No gene is listed for this step.
2. 3-Phospho-D-glycerate => 3-Phospho-D-glyceroyl phosphate. ATP + 3-Phospho-D-glycerate <=> ADP + 3-Phospho-D-glyceroyl phosphate (R01512, EC 2.7.2.3). Catalysed by phosphoglycerate kinase: K9M53_03220.
3. 3-Phospho-D-glyceroyl phosphate => D-Glyceraldehyde 3-phosphate. D-Glyceraldehyde 3-phosphate + Orthophosphate + NAD+ <=> 3-Phospho-D-glyceroyl phosphate + NADH + H+ (R01061, EC 1.2.1.12). Catalysed by glyceraldehyde 3-phosphate dehydrogenase (phosphorylating): gap (K9M53_03225).
4. D-Glyceraldehyde 3-phosphate <=> Glycerone phosphate (R01015, EC 5.3.1.1). Catalysed by triosephosphate isomerase (TIM): tpiA (K9M53_11225).
5. D-Glyceraldehyde 3-phosphate + Glycerone phosphate => D-Fructose 1,6-bisphosphate. D-Fructose 1,6-bisphosphate <=> Glycerone phosphate + D-Glyceraldehyde 3-phosphate (R01068, EC 4.1.2.13). Catalysed by fructose-bisphosphate aldolase, class II: fbaA (K9M53_06730).
6. D-Fructose 1,6-bisphosphate => D-Fructose 6-phosphate. D-Fructose 1,6-bisphosphate + H2O <=> D-Fructose 6-phosphate + Orthophosphate (R00762, EC 3.1.3.11). Catalysed by fructose-1,6-bisphosphatase I: fbp (K9M53_12355).
7. D-Fructose 6-phosphate + D-Glyceraldehyde 3-phosphate <=> D-Erythrose 4-phosphate + D-Xylulose 5-phosphate (R01067, EC 2.2.1.1). Catalysed by transketolase: K9M53_01375, K9M53_13120, K9M53_13125, K9M53_14620.
8. D-Erythrose 4-phosphate + Glycerone phosphate => Sedoheptulose 1,7-bisphosphate. Sedoheptulose 1,7-bisphosphate <=> Glycerone phosphate + D-Erythrose 4-phosphate (R01829, EC 4.1.2.13). Catalysed by fructose-bisphosphate aldolase, class II: fbaA.
9. From the product of step 7: D-Erythrose 4-phosphate + D-Fructose 6-phosphate => Sedoheptulose 7-phosphate + D-Glyceraldehyde 3-phosphate. Sedoheptulose 7-phosphate + D-Glyceraldehyde 3-phosphate <=> D-Erythrose 4-phosphate + D-Fructose 6-phosphate (R08575, EC 2.2.1.2). Catalysed by transaldolase: fsa (K9M53_09350), K9M53_12220.
10. From the product of step 8: Sedoheptulose 1,7-bisphosphate => Sedoheptulose 7-phosphate. Reaction R01845. No gene is listed for this step.
11. Sedoheptulose 7-phosphate + D-Glyceraldehyde 3-phosphate <=> D-Ribose 5-phosphate + D-Xylulose 5-phosphate (R01641, EC 2.2.1.1). Catalysed by transketolase: K9M53_01375, K9M53_13120, K9M53_13125, K9M53_14620.
12. D-Ribose 5-phosphate <=> D-Ribulose 5-phosphate (R01056, EC 5.3.1.6). Catalysed by ribose 5-phosphate isomerase B: rpiB (K9M53_00630), rpiB (K9M53_15170).
13. From the product of step 11: D-Xylulose 5-phosphate => D-Ribulose 5-phosphate. D-Ribulose 5-phosphate <=> D-Xylulose 5-phosphate (R01529, EC 5.1.3.1). Catalysed by ribulose-phosphate 3-epimerase: rpe (K9M53_04310).
14. D-Ribulose 5-phosphate => D-Ribulose 1,5-bisphosphate. Reaction R01523. No gene is listed for this step.

Further reactions
* Oxaloacetate => Phosphoenolpyruvate. ATP + Oxaloacetate <=> ADP + Phosphoenolpyruvate + CO2 (R00341, EC 4.1.1.49). Catalysed by phosphoenolpyruvate carboxykinase (ATP): pckA (K9M53_03775).
* (S)-Malate <=> Pyruvate + CO2. (S)-Malate + NADP+ <=> Pyruvate + CO2 + NADPH + H+ (R00216, EC 1.1.1.40). Catalysed by malate dehydrogenase (oxaloacetate-decarboxylating)(NADP+): K9M53_03740.

Modules complete in this genome
* CAM (Crassulacean acid metabolism), dark (M00168)
